Cell cycle organisation > cell cycle control > cyclin-dependent regulation > cyclin activities > cyclin (CYCD)
Secale cereale, MapMan bin assignment (PLAZA 5.0)

Identifier: 13.1.1.1.4
Parent bin: Cell cycle organisation > cell cycle control > cyclin-dependent regulation > cyclin activities

Genes assigned to this bin (12):
GWHGASIY001687, GWHGASIY007262, GWHGASIY007807, GWHGASIY007808, GWHGASIY018905, GWHGASIY024690, GWHGASIY025642, GWHGASIY026054, GWHGASIY026500, GWHGASIY032958, GWHGASIY038027, GWHGASIY040407
